Lipoprotein biosynthesis (diacylglyceryl transfer) in Phytohabitans flavus

Class: Protein modification. Proteins placed by automatic annotation (unreviewed entries).

Member: phosphatidylglycerol--prolipoprotein diacylglyceryl transferase (EC 2.5.1.145). Genes: lgt (Pflav_003750, A0A6F8XJH6)
  L-cysteinyl-[prolipoprotein] + a 1,2-diacyl-sn-glycero-3-phospho-(1'-sn-glycerol) = an S-1,2-diacyl-sn-glyceryl-L-cysteinyl-[prolipoprotein] + sn-glycerol 1-phosphate + H(+) [RHEA:56712]
